Pathway: Two-component system - Mycoavidus cysteinexigens
KEGG pathway mcys02020
Organism: Mycoavidus cysteinexigens (Prokaryotes > Bacteria > Betaproteobacteria > Mycoavidus)
The steps and any description are KEGG's general ones. This genome's genes are matched to them by orthology.
Class: Environmental Information Processing > Signal transduction

Interactions and regulation (reference wiring, genes placed by orthology):
Potassium cation is linked to MCB1EB_1387 [envZ] (relation type not given).
MCB1EB_1387 [envZ] activates MCB1EB_1388 [ompR] by phosphorylation.
Potassium cation activates MCB1EB_0895 [kdpD].
MCB1EB_0895 [kdpD] activates MCB1EB_0896 [kdpE] by phosphorylation.
MCB1EB_0896 [kdpE] induces expression of MCB1EB_0891 [kdpA], MCB1EB_0892 [kdpB] and MCB1EB_0893 [kdpC].
Nitrogen is linked to MCB1EB_2299 [ntrY] (relation type not given).
MCB1EB_2299 [ntrY] activates MCB1EB_2298 [ntrX] by phosphorylation.
MCB1EB_0607 [ssrA] activates MCB1EB_0608 [ssrB] by phosphorylation.
MCB1EB_0608 [ssrB] induces expression of MCB1EB_0607 [ssrA] and MCB1EB_0608 [ssrB].

Genes:
MCB1EB_2062: phosphate ABC transporter substrate-binding protein [K02040]
MCB1EB_1387: Osmolarity sensor protein envZ [K07638; EC 2.7.13.3]
MCB1EB_1388: osmolarity response regulator [K07659]
MCB1EB_0643: protease Do [K04771; EC 3.4.21.107]
MCB1EB_1720: membrane fusion protein MdtA [K07799]
MCB1EB_1721: multidrug efflux system, subunit B [K07788]
MCB1EB_1722: drug efflux protein [K07789]
MCB1EB_0895: osmosensitive K+ channel histidine kinase [K07646; EC 2.7.13.3]
MCB1EB_0896: response regulator with CheY-like receiver domain and winged-helix DNA-binding domain [K07667]
MCB1EB_0891: K+-transporting ATPase, KdpA [K01546]
MCB1EB_0892: K+-transporting ATPase, B subunit [K01547; EC 7.2.2.6]
MCB1EB_0893: K+-transporting ATPase, C subunit [K01548]
MCB1EB_2126: heme o oxygenase [K02259; EC 1.17.99.9]
MCB1EB_0001: chromosomal replication initiation protein [K02313]
MCB1EB_1878: citrate carrier protein [K11616]
MCB1EB_1145: Citrate carrier protein [K11616]
MCB1EB_2020: Citrate carrier protein [K11616]
MCB1EB_2021: Malate Na(+) symporter [K11616]
MCB1EB_0476: citrate carrier protein [K11616]
MCB1EB_1367: Citrate carrier protein [K11616]
MCB1EB_2256: Citrate carrier protein [K11616]
MCB1EB_1474: Citrate/L-malate proton symporter [K11616]
MCB1EB_2313: L-malate permease [K11616]
MCB1EB_0981: Citrate/L-malate proton symporter [K11616]
MCB1EB_0783: Response regulator containing a CheY-like receiver domain and an HTH DNA-binding domain [K07687]
MCB1EB_1032: Signal transduction histidine kinase [K07679; EC 2.7.13.3]
MCB1EB_1346: Type II secretion system protein E [K02283; EC 7.4.2.8]
MCB1EB_0785: PII uridylyl-transferase [K00990; EC 2.7.7.59]
MCB1EB_1244: glutamine synthetase protein [K01915; EC 6.3.1.2]
MCB1EB_2299: nitrogen regulation protein NtrY [K13598; EC 2.7.13.3]
MCB1EB_2298: two component response regulator protein [K13599]
MCB1EB_1978: type IV fimbrial pilin protein [K02650]
MCB1EB_0607: HAMP domain protein [K14978]
MCB1EB_0608: LuxR family transcriptional regulator [K14979]
MCB1EB_0371: glutamate/aspartate transport system ATP-binding protein [K10004; EC 7.4.2.1]
MCB1EB_0370: glutamate/aspartate transport system permease GltK [K10002]
MCB1EB_0369: polar amino acid ABC transporter inner membrane subunit [K10003]
MCB1EB_0368: family 3 extracellular solute-binding protein [K10001]
MCB1EB_0305: ubiquinol-cytochrome C reductase iron-sulfur subunit [K00411; EC 7.1.1.8]
MCB1EB_0306: cytochrome B subunit protein [K00412]
MCB1EB_0307: cytochrome C1 [K00413]
MCB1EB_2278: cytochrome C, class I [K08738]
MCB1EB_2184: cytochrome Bd ubiquinol oxidase subunit I [K00425; EC 7.1.1.7]
MCB1EB_2185: cytochrome Bd ubiquinol oxidase, subunit II [K00426; EC 7.1.1.7]
